Organism: Intestinibaculum porci. Proteins placed by automatic annotation (unreviewed entries).

Sub-pathway: isopentenyl diphosphate from 1-deoxy-D-xylulose 5-phosphate
Step 1 of 6: 1-deoxy-D-xylulose-5-phosphate reductoisomerase (EC 1.1.1.267). Genes: dxr2 (SG0102_16040, A0A3G9J6M3)
  2-C-methyl-D-erythritol 4-phosphate + NADP(+) = 1-deoxy-D-xylulose 5-phosphate + NADPH + H(+) [RHEA:13717]
Step 2 of 6: 2-C-methyl-D-erythritol 4-phosphate cytidylyltransferase (EC 2.7.7.60). Genes: ispD (SG0102_28990, A0A3G9JHW7)
  2-C-methyl-D-erythritol 4-phosphate + CTP + H(+) = 4-CDP-2-C-methyl-D-erythritol + diphosphate [RHEA:13429]
Step 3 of 6: 4-(cytidine 5'-diphospho)-2-C-methyl-D-erythritol kinase (EC 2.7.1.148). Genes: ispE (SG0102_02270, A0A3G9JJX5)
  4-CDP-2-C-methyl-D-erythritol + ATP = 4-CDP-2-C-methyl-D-erythritol 2-phosphate + ADP + H(+) [RHEA:18437]
Step 4 of 6: 2-C-methyl-D-erythritol 2,4-cyclodiphosphate synthase (EC 4.6.1.12). Genes: ispF (SG0102_01620, A0A3G9JM11)
  4-CDP-2-C-methyl-D-erythritol 2-phosphate = 2-C-methyl-D-erythritol 2,4-cyclic diphosphate + CMP [RHEA:23864]
Step 5 of 6: (E)-4-hydroxy-3-methylbut-2-enyl-diphosphate synthase (flavodoxin) (EC 1.17.7.3). Genes: ispG (SG0102_25210, A0A3G9J8S5)
  (2E)-4-hydroxy-3-methylbut-2-enyl diphosphate + oxidized [flavodoxin] + H2O + 2 H(+) = 2-C-methyl-D-erythritol 2,4-cyclic diphosphate + reduced [flavodoxin] [RHEA:43604]
Step 6 of 6: 4-hydroxy-3-methylbut-2-enyl diphosphate reductase (EC 1.17.7.4). Genes: ispH (SG0102_25290, A0A3G9JGT7)
  dimethylallyl diphosphate + 2 oxidized [2Fe-2S]-[ferredoxin] + H2O = (2E)-4-hydroxy-3-methylbut-2-enyl diphosphate + 2 reduced [2Fe-2S]-[ferredoxin] + 2 H(+) [RHEA:24825]
  isopentenyl diphosphate + 2 oxidized [2Fe-2S]-[ferredoxin] + H2O = (2E)-4-hydroxy-3-methylbut-2-enyl diphosphate + 2 reduced [2Fe-2S]-[ferredoxin] + 2 H(+) [RHEA:24488]

Pathway: isopentenyl diphosphate biosynthesis via DXP pathway (isoprenoid biosynthesis) in Intestinibaculum porci.
